Organism: Salvia bowleyana
Source: MapMan bin assignment (PLAZA 5.0)

Genes assigned to this bin (1):
- SalBow6G4532

MapMan bin: RNA biosynthesis > RNA polymerase I-dependent transcription > transcription termination factor (TTF1)
Identifier: 15.2.6
Parent bin: RNA biosynthesis > RNA polymerase I-dependent transcription
